Heme A biosynthesis in Bradyrhizobium hipponense

Class: Porphyrin-containing compound metabolism. Proteins placed by automatic annotation (unreviewed entries).

Sub-pathway: heme A from heme O
Step 1 of 1: heme a synthase (EC 1.17.99.9). Genes: ctaA (FXV83_24890, A0A5S4YIG2)
  Fe(II)-heme o + 2 A + H2O = Fe(II)-heme a + 2 AH2 [RHEA:63388]
